Hydrogen sulfide biosynthesis in Hydrocarboniclastica marina

Class: Sulfur metabolism. Proteins placed by automatic annotation (unreviewed entries).

Sub-pathway: sulfite from sulfate
Step 1 of 3: sulfate adenylyltransferase (EC 2.7.7.4). Genes: cysD (soil367_11960, A0A4P7XHR8), cysN (soil367_11965, A0A4V1D8W3)
  sulfate + ATP + H(+) = adenosine 5'-phosphosulfate + diphosphate [RHEA:18133]
